Lipoprotein biosynthesis (N-acyl transfer) in Gemmobacter lutimaris

Class: Protein modification. Proteins placed by automatic annotation (unreviewed entries).

Member: apolipoprotein N-acyltransferase (EC 2.3.1.269). Genes: lnt (D2N39_08665, A0A398BNH2)
  N-terminal S-1,2-diacyl-sn-glyceryl-L-cysteinyl-[lipoprotein] + a glycerophospholipid = N-acyl-S-1,2-diacyl-sn-glyceryl-L-cysteinyl-[lipoprotein] + a 2-acyl-sn-glycero-3-phospholipid + H(+) [RHEA:48228]
